Pathway: Glycolysis / Gluconeogenesis - Nocardia seriolae
KEGG pathway nsr00010
Organism: Nocardia seriolae (Prokaryotes > Bacteria > Actinomycetota > Nocardia)
Derived from the reference map by orthology, which does not show that the pathway is active here.
Class: Metabolism > Carbohydrate metabolism

Glycolysis is the process of converting glucose into pyruvate and generating small amounts of ATP (energy) and NADH (reducing power). It is a central pathway that produces important precursor metabolites: six-carbon compounds of glucose-6P and fructose-6P and three-carbon compounds of glycerone-P, glyceraldehyde-3P, glycerate-3P, phosphoenolpyruvate, and pyruvate. Acetyl-CoA, another important precursor metabolite, is produced by oxidative decarboxylation of pyruvate. When the enzyme genes of this pathway are examined in completely sequenced genomes, the reaction steps of three-carbon compounds from glycerone-P to pyruvate form a conserved core module, which is found in almost all organisms and which sometimes contains operon structures in bacterial genomes. Gluconeogenesis is a synthesis pathway of glucose from noncarbohydrate precursors. It is essentially a reversal of glycolysis with minor variations of alternative paths.

Glycolysis (Embden-Meyerhof pathway), glucose => pyruvate (module M00001, complete in this genome)
1) alpha-D-Glucose => alpha-D-Glucose 6-phosphate. ATP + alpha-D-Glucose <=> ADP + alpha-D-Glucose 6-phosphate (R01786, EC 2.7.1.2). Catalysed by glucokinase: NS506_00162, NS506_03327, NS506_02334. Alternatively: Polyphosphate + alpha-D-Glucose <=> Polyphosphate + alpha-D-Glucose 6-phosphate (R02189, EC 2.7.1.63). Catalysed by polyphosphate glucokinase: ppgK (NS506_05876).
2) alpha-D-Glucose 6-phosphate <=> D-Fructose 6-phosphate (R13199, EC 5.3.1.9). Catalysed by glucose-6-phosphate isomerase: NS506_01498.
3) D-Fructose 6-phosphate => D-Fructose 1,6-bisphosphate. ATP + D-Fructose 6-phosphate <=> ADP + D-Fructose 1,6-bisphosphate (R00756, EC 2.7.1.11). Catalysed by 6-phosphofructokinase 2: NS506_04416; ATP-dependent phosphofructokinase / diphosphate-dependent phosphofructokinase: pfkA (NS506_06617).
4) D-Fructose 1,6-bisphosphate <=> Glycerone phosphate + D-Glyceraldehyde 3-phosphate (R01068, EC 4.1.2.13). Catalysed by fructose-bisphosphate aldolase, class II: NS506_02336, fbaA (NS506_01135).
5) Glycerone phosphate <=> D-Glyceraldehyde 3-phosphate. D-Glyceraldehyde 3-phosphate <=> Glycerone phosphate (R01015, EC 5.3.1.1). Catalysed by triosephosphate isomerase (TIM): tpiA (NS506_04156).
6) D-Glyceraldehyde 3-phosphate <=> 3-Phospho-D-glyceroyl phosphate. D-Glyceraldehyde 3-phosphate + Orthophosphate + NAD+ <=> 3-Phospho-D-glyceroyl phosphate + NADH + H+ (R01061, EC 1.2.1.12). Catalysed by glyceraldehyde 3-phosphate dehydrogenase (phosphorylating): gapA (NS506_03068), NS506_04154.
7) 3-Phospho-D-glyceroyl phosphate <=> 3-Phospho-D-glycerate. ATP + 3-Phospho-D-glycerate <=> ADP + 3-Phospho-D-glyceroyl phosphate (R01512, EC 2.7.2.3). Catalysed by phosphoglycerate kinase: NS506_04155.
8) 3-Phospho-D-glycerate <=> 2-Phospho-D-glycerate. 2-Phospho-D-glycerate <=> 3-Phospho-D-glycerate (R01518, EC 5.4.2.11). Catalysed by 2,3-bisphosphoglycerate-dependent phosphoglycerate mutase: pgaM (NS506_00161).
9) 2-Phospho-D-glycerate <=> Phosphoenolpyruvate. 2-Phospho-D-glycerate <=> Phosphoenolpyruvate + H2O (R00658, EC 4.2.1.11). Catalysed by enolase 1/2/3: NS506_01692.
10) Phosphoenolpyruvate => Pyruvate. ATP + Pyruvate <=> ADP + Phosphoenolpyruvate (R00200, EC 2.7.1.40). Catalysed by pyruvate kinase: NS506_03521, NS506_05159.

Gluconeogenesis, oxaloacetate => fructose-6P (module M00003, complete in this genome)
1) Oxaloacetate => Phosphoenolpyruvate. GTP + Oxaloacetate <=> GDP + Phosphoenolpyruvate + CO2 (R00431, EC 4.1.1.32). Catalysed by phosphoenolpyruvate carboxykinase (GTP): NS506_03876, pckA (NS506_01039). Alternatively: ITP + Oxaloacetate <=> IDP + Phosphoenolpyruvate + CO2 (R00726, EC 4.1.1.32). Catalysed by phosphoenolpyruvate carboxykinase (GTP): NS506_03876, pckA.
2) Phosphoenolpyruvate <=> 2-Phospho-D-glycerate. Reaction R00658 (NS506_01692), as in step 9 of module M00001.
3) 2-Phospho-D-glycerate <=> 3-Phospho-D-glycerate. Reaction R01518 (pgaM), as in step 8 of module M00001.
4) 3-Phospho-D-glycerate <=> 3-Phospho-D-glyceroyl phosphate. Reaction R01512 (NS506_04155), as in step 7 of module M00001.
5) 3-Phospho-D-glyceroyl phosphate <=> D-Glyceraldehyde 3-phosphate. Reaction R01061 (gapA, NS506_04154), as in step 6 of module M00001.
6) D-Glyceraldehyde 3-phosphate <=> Glycerone phosphate. Reaction R01015 (tpiA), as in step 5 of module M00001.
7) Glycerone phosphate + D-Glyceraldehyde 3-phosphate <=> D-Fructose 1,6-bisphosphate. Reaction R01068 (NS506_02336, fbaA), as in step 4 of module M00001.
8) D-Fructose 1,6-bisphosphate => D-Fructose 6-phosphate. D-Fructose 1,6-bisphosphate + H2O <=> D-Fructose 6-phosphate + Orthophosphate (R00762, EC 3.1.3.11). Catalysed by fructose-1,6-bisphosphatase II: glpX (NS506_01840).

Pyruvate oxidation, pyruvate => acetyl-CoA (module M00307, complete in this genome)
1) Pyruvate + Thiamin diphosphate => 2-(alpha-Hydroxyethyl)thiamine diphosphate. Pyruvate + Thiamin diphosphate <=> 2-(alpha-Hydroxyethyl)thiamine diphosphate + CO2 (R00014, EC 1.2.4.1). Catalysed by pyruvate dehydrogenase E1 component subunit alpha: pdhA (NS506_03142), NS506_04412; pyruvate dehydrogenase E1 component subunit beta: pdhB (NS506_03141), NS506_04413; pyruvate dehydrogenase E1 component: aceE (NS506_03003).
2) 2-(alpha-Hydroxyethyl)thiamine diphosphate + Enzyme N6-(lipoyl)lysine <=> [Dihydrolipoyllysine-residue acetyltransferase] S-acetyldihydrolipoyllysine + Thiamin diphosphate (R03270, EC 1.2.4.1). Catalysed by pyruvate dehydrogenase E1 component subunit alpha: pdhA, NS506_04412; pyruvate dehydrogenase E1 component subunit beta: pdhB, NS506_04413; pyruvate dehydrogenase E1 component: aceE.
3) [Dihydrolipoyllysine-residue acetyltransferase] S-acetyldihydrolipoyllysine <=> Acetyl-CoA + Enzyme N6-(dihydrolipoyl)lysine. Acetyl-CoA + Enzyme N6-(dihydrolipoyl)lysine <=> CoA + [Dihydrolipoyllysine-residue acetyltransferase] S-acetyldihydrolipoyllysine (R02569, EC 2.3.1.12). Catalysed by pyruvate dehydrogenase E2 component (dihydrolipoyllysine-residue acetyltransferase): NS506_03140, NS506_04414, dlsT (NS506_03166).
- Alternative to steps 1-3: Pyruvate => Acetyl-CoA. Pyruvate + CoA + NAD+ <=> Acetyl-CoA + CO2 + NADH + H+ (R00209, EC 1.2.1.104). Catalysed by pyruvate dehydrogenase E1 component subunit alpha: pdhA, NS506_04412; pyruvate dehydrogenase E1 component subunit beta: pdhB, NS506_04413; pyruvate dehydrogenase E1 component: aceE; dihydrolipoyl dehydrogenase: NS506_03143, pdhD (NS506_00253); pyruvate dehydrogenase E2 component (dihydrolipoyllysine-residue acetyltransferase): NS506_03140, NS506_04414, dlsT. Alternatively: 2 Reduced ferredoxin + Acetyl-CoA + CO2 + 2 H+ <=> 2 Oxidized ferredoxin + Pyruvate + CoA (R01196, EC 1.2.7.11). Catalysed by 2-oxoglutarate/2-oxoacid ferredoxin oxidoreductase subunit alpha: korA (NS506_05539); 2-oxoglutarate/2-oxoacid ferredoxin oxidoreductase subunit beta: korB (NS506_05538).
4) Enzyme N6-(dihydrolipoyl)lysine <=> Enzyme N6-(lipoyl)lysine. Enzyme N6-(dihydrolipoyl)lysine + NAD+ <=> Enzyme N6-(lipoyl)lysine + NADH + H+ (R07618, EC 1.8.1.4). Catalysed by dihydrolipoyl dehydrogenase: NS506_03143, pdhD.

Further reactions
- beta-D-Glucose => beta-D-Glucose 6-phosphate. ATP + beta-D-Glucose <=> ADP + beta-D-Glucose 6-phosphate (R01600, EC 2.7.1.2). Catalysed by glucokinase: NS506_00162, NS506_03327, NS506_02334.
- beta-D-Glucose => beta-D-Glucose 6-phosphate. Polyphosphate + beta-D-Glucose <=> Polyphosphate + beta-D-Glucose 6-phosphate (R02187, EC 2.7.1.63). Catalysed by polyphosphate glucokinase: ppgK.
- alpha-D-Glucose 6-phosphate <=> beta-D-Glucose 6-phosphate (R02739, EC 5.3.1.9). Catalysed by glucose-6-phosphate isomerase: NS506_01498.
- alpha-D-Glucose 6-phosphate <=> beta-D-Fructose 6-phosphate (R02740, EC 5.3.1.9). Catalysed by glucose-6-phosphate isomerase: NS506_01498.
- D-Fructose 6-phosphate <=> D-Fructose 1,6-bisphosphate. Diphosphate + D-Fructose 6-phosphate <=> Orthophosphate + D-Fructose 1,6-bisphosphate (R00764, EC 2.7.1.90). Catalysed by ATP-dependent phosphofructokinase / diphosphate-dependent phosphofructokinase: pfkA.
- Pyruvate <=> Phosphoenolpyruvate. ATP + Pyruvate + H2O <=> AMP + Phosphoenolpyruvate + Orthophosphate (R00199, EC 2.7.9.2). Catalysed by pyruvate, water dikinase: ppsA (NS506_04397).
- Pyruvate <=> Phosphoenolpyruvate. ATP + Pyruvate + Orthophosphate <=> AMP + Phosphoenolpyruvate + Diphosphate (R00206, EC 2.7.9.1). Catalysed by pyruvate, orthophosphate dikinase: ppdK (NS506_06829).
- Acetate => Acetyl-CoA. ATP + Acetate + CoA <=> AMP + Diphosphate + Acetyl-CoA (R00235, EC 6.2.1.1). Catalysed by acetyl-CoA synthetase: NS506_03408, NS506_03409, NS506_04410, acsS (NS506_00386), NS506_02708.
- Acetaldehyde <=> Acetate. Acetaldehyde + NAD+ + H2O <=> Acetate + NADH + H+ (R00710, EC 1.2.1.3). Catalysed by aldehyde dehydrogenase (NAD+): NS506_00422, NS506_01040.
- Acetaldehyde <=> Acetate. Acetaldehyde + NADP+ + H2O <=> Acetate + NADPH + H+ (R00711, EC 1.2.1.-). Catalysed by aldehyde dehydrogenase: aldB (NS506_02347), NS506_04607.
- Ethanol <=> Acetaldehyde. Ethanol + NADP+ <=> Acetaldehyde + NADPH + H+ (R00746, EC 1.1.1.2). Catalysed by alcohol dehydrogenase (NADP+): yahK (NS506_00203).
- Ethanol <=> Acetaldehyde. Ethanol + NAD+ <=> Acetaldehyde + NADH + H+ (R00754, EC 1.1.1.1). Catalysed by alcohol dehydrogenase, propanol-preferring: NS506_05404, NS506_01729.
- D-Glucose 1-phosphate <=> alpha-D-Glucose 6-phosphate (R00959, EC 5.4.2.2). Catalysed by phosphoglucomutase: NS506_02588.
- D-Glucose => alpha-D-Glucose 6-phosphate. Protein N(pi)-phospho-L-histidine + D-Glucose <=> Protein histidine + alpha-D-Glucose 6-phosphate (R02738, EC 2.7.1.199). Catalysed by sugar PTS system EIIA component: gamP (NS506_04217).
- Salicin => Salicin 6-phosphate. Protein N(pi)-phospho-L-histidine + Salicin <=> Protein histidine + Salicin 6-phosphate (R04394, EC 2.7.1.-). Catalysed by sugar PTS system EIIA component: gamP.
- Arbutin => Arbutin 6-phosphate. Protein N(pi)-phospho-L-histidine + Arbutin <=> Protein histidine + Arbutin 6-phosphate (R05132, EC 2.7.1.-). Catalysed by sugar PTS system EIIA component: gamP.

Compounds on the reference map, across all species
Pyruvate; Acetyl-CoA; D-Glucose; Acetate; Oxaloacetate; Thiamin diphosphate; Phosphoenolpyruvate; Acetaldehyde; D-Fructose 6-phosphate; D-Glucose 1-phosphate; Glycerone phosphate; D-Glyceraldehyde 3-phosphate; (S)-Lactate; 3-Phospho-D-glycerate; beta-D-Glucose; 3-Phospho-D-glyceroyl phosphate; alpha-D-Glucose; D-Fructose 1,6-bisphosphate; Ethanol; 2-Phospho-D-glycerate; alpha-D-Glucose 6-phosphate; 2,3-Bisphospho-D-glycerate; beta-D-Glucose 6-phosphate; Salicin; 2-(alpha-Hydroxyethyl)thiamine diphosphate; Arbutin; Arbutin 6-phosphate; Salicin 6-phosphate; Enzyme N6-(lipoyl)lysine; Enzyme N6-(dihydrolipoyl)lysine; [Dihydrolipoyllysine-residue acetyltransferase] S-acetyldihydrolipoyllysine

Modules complete in this genome
- Glycolysis, core module involving three-carbon compounds (M00002)
- Gluconeogenesis, oxaloacetate => fructose-6P (M00003)
- Glycolysis (Embden-Meyerhof pathway), glucose => pyruvate (M00001)
- Pyruvate oxidation, pyruvate => acetyl-CoA (M00307)

Related pathways
- Citrate cycle (TCA cycle); Pentose phosphate pathway; Starch and sucrose metabolism; Pyruvate metabolism; Propanoate metabolism; Carbon fixation in photosynthetic organisms
